MapMan bin: Vesicle trafficking > multi-pathway trafficking regulation > vesicle tethering > TRAPP-II complex-specific components
Species: Solanum lycopersicum
Database: MapMan bin assignment (MapMan store resource 539)
Identifier: 22.5.2.6
Parent bin: Vesicle trafficking > multi-pathway trafficking regulation > vesicle tethering
Child terms with annotated genes: Vesicle trafficking > multi-pathway trafficking regulation > vesicle tethering > TRAPP-II complex-specific components > component TRS120/VAN4 (1); Vesicle trafficking > multi-pathway trafficking regulation > vesicle tethering > TRAPP-II complex-specific components > component TRS130/CLUB (1); Vesicle trafficking > multi-pathway trafficking regulation > vesicle tethering > TRAPP-II complex-specific components > component TRAPPC2L (1); Vesicle trafficking > multi-pathway trafficking regulation > vesicle tethering > TRAPP-II complex-specific components > component TRAPPC13 (1); Vesicle trafficking > multi-pathway trafficking regulation > vesicle tethering > TRAPP-II complex-specific components > plant-specific component TRIPP (1)

Vesicle trafficking > multi-pathway trafficking regulation > vesicle tethering > TRAPP-II complex-specific components > component TRS120/VAN4 (1):
- LOC101266526 (trafficking protein particle complex II-specific subunit 120 homolog)

Vesicle trafficking > multi-pathway trafficking regulation > vesicle tethering > TRAPP-II complex-specific components > component TRS130/CLUB (1):
- LOC101247141 (trafficking protein particle complex II-specific subunit 130 homolog)

Vesicle trafficking > multi-pathway trafficking regulation > vesicle tethering > TRAPP-II complex-specific components > component TRAPPC2L (1):
- LOC101244236 (trafficking protein particle complex subunit 2-like protein)

Vesicle trafficking > multi-pathway trafficking regulation > vesicle tethering > TRAPP-II complex-specific components > component TRAPPC13 (1):
LOC101249022

Vesicle trafficking > multi-pathway trafficking regulation > vesicle tethering > TRAPP-II complex-specific components > plant-specific component TRIPP (1):
- LOC101256773 (uncharacterized LOC101256773)
